A KEGG organism pathway
Organism: Crateriforma conspicua (Prokaryotes > Bacteria > Planctomycetota > Crateriforma)
Genes are placed on KEGG's reference pathway by orthology. The organism may not use every step.

## Reaction sequence 1
1. D-Fructose 6-phosphate <=> D-Mannose 6-phosphate. D-Mannose 6-phosphate <=> D-Fructose 6-phosphate (R00772, EC 5.3.1.8). Catalysed by mannose-6-phosphate isomerase: gmuF (Mal65_41060).
2. D-Mannose 6-phosphate <=> D-Mannose 1-phosphate (R01818, EC 5.4.2.8). Catalysed by phosphomannomutase: glmM (Mal65_30140).
3. D-Mannose 1-phosphate => GDP-mannose. GTP + D-Mannose 1-phosphate <=> Diphosphate + GDP-mannose (R00885, EC 2.7.7.13). Catalysed by mannose-1-phosphate guanylyltransferase: manC (Mal65_20890).

## Reaction sequence 2
1. GDP-mannose => GDP-4-dehydro-6-deoxy-D-mannose. GDP-mannose <=> GDP-4-dehydro-6-deoxy-D-mannose + H2O (R00888, EC 4.2.1.47). Catalysed by GDPmannose 4,6-dehydratase: gmd_1 (Mal65_23120), gmd_2 (Mal65_28350).
2. GDP-4-dehydro-6-deoxy-D-mannose => GDP-L-fucose. GDP-L-fucose + NADP+ <=> GDP-4-dehydro-6-deoxy-D-mannose + NADPH + H+ (R05692, EC 1.1.1.271). Catalysed by GDP-L-fucose synthase: fcl (Mal65_23110).

## Further reactions
- D-Fructose => D-Fructose 6-phosphate. ATP + D-Fructose <=> ADP + D-Fructose 6-phosphate (R00760, EC 2.7.1.4). Catalysed by fructokinase: iolC_1 (Mal65_39100).
- D-Fructose 6-phosphate => D-Fructose 1,6-bisphosphate. ATP + D-Fructose 6-phosphate <=> ADP + D-Fructose 1,6-bisphosphate (R00756, EC 2.7.1.11). Catalysed by ATP-dependent phosphofructokinase / diphosphate-dependent phosphofructokinase: pfkA1 (Mal65_23940), pfp_2 (Mal65_45020).
- D-Fructose 6-phosphate <=> D-Fructose 1,6-bisphosphate. Diphosphate + D-Fructose 6-phosphate <=> Orthophosphate + D-Fructose 1,6-bisphosphate (R00764, EC 2.7.1.90). Catalysed by diphosphate-dependent phosphofructokinase: pfp_1 (Mal65_23750); ATP-dependent phosphofructokinase / diphosphate-dependent phosphofructokinase: pfkA1, pfp_2.
- D-Fructose 1,6-bisphosphate <=> D-Glyceraldehyde 3-phosphate. D-Fructose 1,6-bisphosphate <=> Glycerone phosphate + D-Glyceraldehyde 3-phosphate (R01068, EC 4.1.2.13). Catalysed by fructose-bisphosphate aldolase, class II: fda (Mal65_41030).
- D-Glyceraldehyde 3-phosphate <=> Glycerone phosphate (R01015, EC 5.3.1.1). Catalysed by triosephosphate isomerase (TIM): Mal65_49290.
- D-Fructose 1-phosphate <=> Glycerone phosphate + D-Glyceraldehyde (R02568, EC 4.1.2.13). Catalysed by fructose-bisphosphate aldolase, class II: fda.
- 1,4-beta-D-Mannan => D-Mannose. 1,4-beta-D-Mannan + (n-1) H2O <=> n D-Mannose (R01332, EC 3.2.1.78). Catalysed by mannan endo-1,4-beta-mannosidase: manA_1 (Mal65_11900), manA_2 (Mal65_15750).
- L-Rhamnose <=> L-Rhamnulose (R02437, EC 5.3.1.14). Catalysed by L-rhamnose isomerase: rhaA_1 (Mal65_00640), rhaA_2 (Mal65_14880).
- L-Rhamnulose => L-Rhamnulose 1-phosphate. ATP + L-Rhamnulose <=> ADP + L-Rhamnulose 1-phosphate (R03014, EC 2.7.1.5). Catalysed by rhamnulokinase: rhaB (Mal65_23040).
- D-Sorbitol <=> D-Fructose. D-Sorbitol + NAD+ <=> D-Fructose + NADH + H+ (R00875, EC 1.1.1.14). Catalysed by L-iditol 2-dehydrogenase: gutB (Mal65_06380), Mal65_52120.
- alpha-D-Glucose <=> D-Fructose (R00878, EC 5.3.1.5). Catalysed by xylose isomerase: xylA (Mal65_18560).
- L-Fucose <=> L-Fuculose (R03163, EC 5.3.1.25, 5.3.1.3). Catalysed by L-fucose/D-arabinose isomerase: fucI (Mal65_51610).
- L-Fuculose 1-phosphate => (S)-Lactaldehyde + Glycerone phosphate. L-Fuculose 1-phosphate <=> Glycerone phosphate + (S)-Lactaldehyde (R02262, EC 4.1.2.17). Catalysed by L-fuculose-phosphate aldolase: mtnB (Mal65_05010).
- D-Allose 6-phosphate <=> D-Allulose 6-phosphate (R09030, EC 5.3.1.6). Catalysed by ribose 5-phosphate isomerase B: rpiB_1 (Mal65_32910), rpiB_2 (Mal65_49980).
- L-Fucono-1,5-lactone => L-Fuconate. L-Fucono-1,5-lactone + H2O <=> L-Fuconate (R10689, EC 3.1.1.120). Catalysed by L-fucono-1,5-lactonase: Mal65_50440.
- alpha-L-Fucopyranose <=> beta-L-Fucopyranose (R10764, EC 5.1.3.29). Catalysed by L-fucose mutarotase: fucU (Mal65_05340).
- Mannitol <=> D-Fructose. Mannitol + NAD+ <=> D-Fructose + NADH + H+ (R00868, EC 1.1.1.67). Catalysed by mannitol 2-dehydrogenase: mtlK (Mal65_14540).

Name of this pathway: Fructose and mannose metabolism - Crateriforma conspicua
KEGG pathway ccop00051
Class: Metabolism > Carbohydrate metabolism

## Modules complete in this genome
- GDP-L-Fuc biosynthesis, GDP-Man => GDP-L-Fuc (M01016)
- GDP-Man biosynthesis, Fru-6P => GDP-Man (M01000)
